AGORA2 Aeromonas veronii TH0426: Cholesterol metabolism
Organism: Aeromonas veronii TH0426
4 reactions and 3 genes.

reaction | equation | compartment | EC | gene rule | PMID
DMATT: Dimethylallyltranstransferase | Dimethylallyl diphosphate + Isopentenyl diphosphate => Geranyl diphosphate + Diphosphate | cytosol | 2.5.1.1 | Aeromonas_veronii_TH0426__.RAST.CDS.3886 and unknown gene and Aeromonas_veronii_TH0426__.RAST.CDS.3994 and unknown gene | -
GRTT: Geranyltranstransferase | Geranyl diphosphate + Isopentenyl diphosphate => Farnesyl diphosphate + Diphosphate | cytosol | 2.5.1.10 | unknown genes and Aeromonas_veronii_TH0426__.RAST.CDS.3994 and Aeromonas_veronii_TH0426__.RAST.CDS.3886 | -
FRTT: Farnesyltranstransferase | Farnesyl diphosphate + Isopentenyl diphosphate => 2-trans,6-trans,10-trans-geranylgeranyl diphosphate(3-) + Diphosphate | cytosol | 2.5.1.29 | Aeromonas_veronii_TH0426__.RAST.CDS.3994 | -
FT: Farnesyltranstransferase (Trans, Trans, Cis-Geranylgeranyl Diphosphate-Generating) | Farnesyl diphosphate + Isopentenyl diphosphate => Diphosphate + trans,trans,cis-Geranylgeranyl diphosphate | cytosol | 2.5.1.- | Aeromonas_veronii_TH0426__.RAST.CDS.3716 | -